Selenocysteinyl-tRNA(Sec) biosynthesis in Tepidamorphus gemmatus

Class: Aminoacyl-tRNA biosynthesis. Proteins placed by automatic annotation (unreviewed entries).

Sub-pathway: L-seryl-tRNA(Sec) from L-serine and tRNA(Sec)
Step 1 of 1: serine--tRNA ligase (EC 6.1.1.11). Genes: serS (EDC22_10286, A0A4V2UZS8)
  tRNA(Sec) + L-serine + ATP = L-seryl-tRNA(Sec) + AMP + diphosphate + H(+) [RHEA:42580]
  tRNA(Ser) + L-serine + ATP = L-seryl-tRNA(Ser) + AMP + diphosphate + H(+) [RHEA:12292]
